MapMan bin: DNA damage response > nucleotide excision repair (NER) > multi-functional TFIIh complex > core module > subunit XPD
Species: Zea mays
Database: MapMan bin assignment (PLAZA 5.0)
Identifier: 14.6.3.2.1
Parent bin: DNA damage response > nucleotide excision repair (NER) > multi-functional TFIIh complex > core module

Genes assigned to this bin (1):
- LOC100285960 (DNA repair helicase UVH6)
